Pentose phosphate pathway - Exiguobacterium profundum
KEGG pathway epf00030
Organism: Exiguobacterium profundum (Prokaryotes > Bacteria > Bacilli > Exiguobacterium)
Derived from the reference map by orthology, which does not show that the pathway is active here.
Class: Metabolism > Carbohydrate metabolism

The pentose phosphate pathway is a process of glucose turnover that produces NADPH as reducing equivalents and pentoses as essential parts of nucleotides. There are two different phases in the pathway. One is irreversible oxidative phase in which glucose-6P is converted to ribulose-5P by oxidative decarboxylation, and NADPH is generated. The other is reversible non-oxidative phase in which phosphorylated sugars are interconverted to generate xylulose-5P, ribulose-5P, and ribose-5P. Phosphoribosyl pyrophosphate (PRPP) formed from ribose-5P is an activated compound used in the biosynthesis of histidine and purine/pyrimidine nucleotides. This pathway map also shows the Entner-Doudoroff pathway where 6-P-gluconate is dehydrated and then cleaved into pyruvate and glyceraldehyde-3P.

Pentose phosphate pathway, non-oxidative phase, fructose-6P => ribose-5P (module M00007, complete in this genome):
(1) D-Fructose 6-phosphate + D-Glyceraldehyde 3-phosphate <=> D-Erythrose 4-phosphate + D-Xylulose 5-phosphate (R01067, EC 2.2.1.1). Catalysed by transketolase: tkt (OE059_06820).
(2) D-Erythrose 4-phosphate + D-Fructose 6-phosphate <=> Sedoheptulose 7-phosphate + D-Glyceraldehyde 3-phosphate. Sedoheptulose 7-phosphate + D-Glyceraldehyde 3-phosphate <=> D-Erythrose 4-phosphate + D-Fructose 6-phosphate (R08575, EC 2.2.1.2). Catalysed by transaldolase: fsa (OE059_02110).
(3) Sedoheptulose 7-phosphate + D-Glyceraldehyde 3-phosphate <=> D-Ribose 5-phosphate + D-Xylulose 5-phosphate (R01641, EC 2.2.1.1). Catalysed by transketolase: tkt.
(4) D-Xylulose 5-phosphate <=> D-Ribulose 5-phosphate. D-Ribulose 5-phosphate <=> D-Xylulose 5-phosphate (R01529, EC 5.1.3.1). Catalysed by ribulose-phosphate 3-epimerase: rpe (OE059_09265).
(5) D-Ribulose 5-phosphate <=> D-Ribose 5-phosphate. D-Ribose 5-phosphate <=> D-Ribulose 5-phosphate (R01056, EC 5.3.1.6). Catalysed by ribose 5-phosphate isomerase B: rpiB (OE059_02180).

Pentose phosphate pathway (Pentose phosphate cycle) (module M00004, partly present):
(1) beta-D-Glucose 6-phosphate => D-Glucono-1,5-lactone 6-phosphate. Reaction R02736 or R10907. No gene is listed for this step.
(2) D-Glucono-1,5-lactone 6-phosphate => 6-Phospho-D-gluconate. Reaction R02035. No gene is listed for this step.
(3) 6-Phospho-D-gluconate => D-Ribulose 5-phosphate. 6-Phospho-D-gluconate + NADP+ <=> D-Ribulose 5-phosphate + CO2 + NADPH + H+ (R01528, EC 1.1.1.44). Catalysed by 6-phosphogluconate dehydrogenase: gnd (OE059_02655), gnd (OE059_02690). Alternatively: 6-Phospho-D-gluconate + NAD+ <=> D-Ribulose 5-phosphate + CO2 + NADH + H+ (R10221, EC 1.1.1.343). Catalysed by 6-phosphogluconate dehydrogenase: gnd.
(4) D-Ribulose 5-phosphate <=> D-Xylulose 5-phosphate. Reaction R01529 (rpe), as in step 4 of module M00007.
(5) From the product of step 3: D-Ribulose 5-phosphate <=> D-Ribose 5-phosphate. Reaction R01056 (rpiB), as in step 5 of module M00007.
(6) D-Ribose 5-phosphate + D-Xylulose 5-phosphate <=> Sedoheptulose 7-phosphate + D-Glyceraldehyde 3-phosphate. Reaction R01641 (tkt), as in step 3 of module M00007.
(7) Sedoheptulose 7-phosphate + D-Glyceraldehyde 3-phosphate <=> D-Erythrose 4-phosphate + D-Fructose 6-phosphate. Reaction R08575 (fsa), as in step 2 of module M00007.
(8) D-Erythrose 4-phosphate + D-Xylulose 5-phosphate <=> D-Fructose 6-phosphate + D-Glyceraldehyde 3-phosphate. Reaction R01067 (tkt), as in step 1 of module M00007.
(9) D-Fructose 6-phosphate <=> alpha-D-Glucose 6-phosphate. alpha-D-Glucose 6-phosphate <=> D-Fructose 6-phosphate (R13199, EC 5.3.1.9). Catalysed by glucose-6-phosphate isomerase: OE059_05140.
(10) alpha-D-Glucose 6-phosphate <=> beta-D-Glucose 6-phosphate (R02739, EC 5.3.1.9). Catalysed by glucose-6-phosphate isomerase: OE059_05140.

Further reactions:
D-Fructose 6-phosphate => D-Fructose 1,6-bisphosphate. ATP + D-Fructose 6-phosphate <=> ADP + D-Fructose 1,6-bisphosphate (R00756, EC 2.7.1.11). Catalysed by 6-phosphofructokinase 1: pfkA (OE059_05515).
D-Ribose 5-phosphate <=> 5-Phospho-alpha-D-ribose 1-diphosphate. ATP + D-Ribose 5-phosphate <=> AMP + 5-Phospho-alpha-D-ribose 1-diphosphate (R01049, EC 2.7.6.1). Catalysed by ribose-phosphate pyrophosphokinase: OE059_00340.
D-Glyceraldehyde 3-phosphate => 3-Phospho-D-glycerate. D-Glyceraldehyde 3-phosphate + NADP+ + H2O <=> 3-Phospho-D-glycerate + NADPH + H+ (R01058, EC 1.2.1.9). Catalysed by glyceraldehyde-3-phosphate dehydrogenase (NADP+): OE059_06525.
D-Fructose 1,6-bisphosphate => D-Fructose 6-phosphate. D-Fructose 1,6-bisphosphate + H2O <=> D-Fructose 6-phosphate + Orthophosphate (R00762, EC 3.1.3.11). Catalysed by fructose-1,6-bisphosphatase II: glpX (OE059_02120), glpX (OE059_04935).
alpha-D-Glucose 6-phosphate <=> beta-D-Fructose 6-phosphate (R02740, EC 5.3.1.9). Catalysed by glucose-6-phosphate isomerase: OE059_05140.
D-Gluconic acid => 6-Phospho-D-gluconate. ATP + D-Gluconic acid <=> ADP + 6-Phospho-D-gluconate (R01737, EC 2.7.1.12). Catalysed by gluconokinase: gntK (OE059_02645).
D-Ribose <=> D-Ribose 5-phosphate. ATP + D-Ribose <=> ADP + D-Ribose 5-phosphate (R01051, EC 2.7.1.15). Catalysed by ribokinase: rbsK (OE059_01275).
alpha-D-Ribose 1-phosphate <=> D-Ribose 5-phosphate (R01057, EC 5.4.2.2, 5.4.2.7). Catalysed by phosphoglucomutase: OE059_11390; phosphopentomutase: deoB (OE059_06605).
beta-D-Glucose <=> D-Glucono-1,5-lactone. beta-D-Glucose + NAD+ <=> D-Glucono-1,5-lactone + NADH + H+ (R01520, EC 1.1.1.47). Catalysed by glucose 1-dehydrogenase: OE059_14030.
beta-D-Glucose <=> D-Glucono-1,5-lactone. beta-D-Glucose + NADP+ <=> D-Glucono-1,5-lactone + NADPH + H+ (R01521, EC 1.1.1.47). Catalysed by glucose 1-dehydrogenase: OE059_14030.
2-Deoxy-D-ribose 1-phosphate <=> 2-Deoxy-D-ribose 5-phosphate (R02749, EC 5.4.2.7). Catalysed by phosphopentomutase: deoB.
2-Deoxy-D-ribose 5-phosphate <=> D-Glyceraldehyde 3-phosphate. 2-Deoxy-D-ribose 5-phosphate <=> D-Glyceraldehyde 3-phosphate + Acetaldehyde (R01066, EC 4.1.2.4). Catalysed by deoxyribose-phosphate aldolase: deoC (OE059_05825).
Deoxyribose <=> 2-Deoxy-D-ribose 5-phosphate. 2-Deoxy-D-ribose 5-phosphate + ADP <=> Deoxyribose + ATP (R02750, EC 2.7.1.15). Catalysed by ribokinase: rbsK.

Modules complete in this genome:
PRPP biosynthesis, ribose-5P => PRPP (M00005)
Pentose phosphate pathway, non-oxidative phase, fructose-6P => ribose-5P (M00007)
